Pathway: Citrate cycle (TCA cycle) - Scleropages formosus (Asian bonytongue)
KEGG pathway sfm00020
Organism: Scleropages formosus (Asian bonytongue) (Eukaryotes > Animals > Fishes > other Teleostei)
Projected from a reference pathway through KEGG orthologs, so not all of it need apply to this organism.
Class: Metabolism > Carbohydrate metabolism

## Citrate cycle, second carbon oxidation, 2-oxoglutarate => oxaloacetate (module M00011, complete in this genome)
1) 2-Oxoglutarate + Enzyme N6-(lipoyl)lysine => [Dihydrolipoyllysine-residue succinyltransferase] S-succinyldihydrolipoyllysine. 2-Oxoglutarate + Thiamin diphosphate <=> 3-Carboxy-1-hydroxypropyl-ThPP + CO2 (R00621, EC 1.2.4.2). Catalysed by 2-oxoglutarate dehydrogenase E1 component: ogdhb (108933698), 108940325. Then: 3-Carboxy-1-hydroxypropyl-ThPP + Enzyme N6-(lipoyl)lysine <=> [Dihydrolipoyllysine-residue succinyltransferase] S-succinyldihydrolipoyllysine + Thiamin diphosphate (R03316, EC 1.2.4.2). Catalysed by 2-oxoglutarate dehydrogenase E1 component: ogdhb, 108940325. Alternatively: 2-Oxoglutarate + Enzyme N6-(lipoyl)lysine <=> [Dihydrolipoyllysine-residue succinyltransferase] S-succinyldihydrolipoyllysine + CO2 (R01700, EC 1.2.4.2). Catalysed by 2-oxoglutarate dehydrogenase E1 component: ogdhb, 108940325.
2) [Dihydrolipoyllysine-residue succinyltransferase] S-succinyldihydrolipoyllysine <=> Succinyl-CoA + Enzyme N6-(dihydrolipoyl)lysine. Succinyl-CoA + Enzyme N6-(dihydrolipoyl)lysine <=> CoA + [Dihydrolipoyllysine-residue succinyltransferase] S-succinyldihydrolipoyllysine (R02570, EC 2.3.1.61). Catalysed by 2-oxoglutarate dehydrogenase E2 component (dihydrolipoamide succinyltransferase): dlst (108930724).
3) Enzyme N6-(dihydrolipoyl)lysine <=> Enzyme N6-(lipoyl)lysine. Enzyme N6-(dihydrolipoyl)lysine + NAD+ <=> Enzyme N6-(lipoyl)lysine + NADH + H+ (R07618, EC 1.8.1.4). Catalysed by dihydrolipoyl dehydrogenase: dld (108918628).
4) Succinyl-CoA <=> Succinate. GTP + Succinate + CoA <=> GDP + Orthophosphate + Succinyl-CoA (R00432, EC 6.2.1.4). Catalysed by succinyl-CoA synthetase alpha subunit: suclg1 (108924517); succinyl-CoA synthetase beta subunit: suclg2 (108923443), sucla2 (108926905). Alternatively: ITP + Succinate + CoA <=> IDP + Orthophosphate + Succinyl-CoA (R00727, EC 6.2.1.4). Catalysed by succinyl-CoA synthetase alpha subunit: suclg1; succinyl-CoA synthetase beta subunit: suclg2, sucla2.
5) Succinate <=> Fumarate. Quinone + Succinate <=> Hydroquinone + Fumarate (R02164, EC 1.3.5.1). Catalysed by succinate dehydrogenase (ubiquinone) flavoprotein subunit: sdha (108931739); succinate dehydrogenase (ubiquinone) cytochrome b560 subunit: sdhc (108937816); succinate dehydrogenase (ubiquinone) membrane anchor subunit: sdhdb (108928640).
6) Fumarate <=> (S)-Malate. (S)-Malate <=> Fumarate + H2O (R01082, EC 4.2.1.2). Catalysed by fumarate hydratase, class II: fh (108939483).
7) (S)-Malate <=> Oxaloacetate. (S)-Malate + NAD+ <=> Oxaloacetate + NADH + H+ (R00342, EC 1.1.1.37). Catalysed by malate dehydrogenase: mdh1ab (108927100), 108933708; malate dehydrogenase: mdh2 (108928129).

## Citrate cycle, first carbon oxidation, oxaloacetate => 2-oxoglutarate (module M00010, complete in this genome)
1) Oxaloacetate + Acetyl-CoA <=> Citrate. Citrate + CoA <=> Acetyl-CoA + H2O + Oxaloacetate (R00351, EC 2.3.3.1). Catalysed by citrate synthase: 108918473, cs (108939031).
2) Citrate <=> Isocitrate. Citrate <=> cis-Aconitate + H2O (R01325, EC 4.2.1.3). Catalysed by aconitate hydratase: aco1 (108938759), aco2 (108940157). Then: Isocitrate <=> cis-Aconitate + H2O (R01900, EC 4.2.1.3). Catalysed by aconitate hydratase: aco1, aco2. Alternatively: Citrate <=> Isocitrate (R01324, EC 4.2.1.3). Catalysed by aconitate hydratase: aco1, aco2.
3) Isocitrate => 2-Oxoglutarate. Isocitrate + NADP+ <=> Oxalosuccinate + NADPH + H+ (R01899, EC 1.1.1.42). Catalysed by isocitrate dehydrogenase: idh1 (108922320), 108931696, idh2 (108941166). Then: Oxalosuccinate <=> 2-Oxoglutarate + CO2 (R00268, EC 1.1.1.42). Catalysed by isocitrate dehydrogenase: idh1, 108931696, idh2. Alternatively: Isocitrate + NADP+ <=> 2-Oxoglutarate + CO2 + NADPH + H+ (R00267, EC 1.1.1.42). Catalysed by isocitrate dehydrogenase: idh1, 108931696, idh2. Alternatively: Isocitrate + NAD+ <=> 2-Oxoglutarate + CO2 + NADH + H+ (R00709, EC 1.1.1.41). Catalysed by isocitrate dehydrogenase (NAD+): 108932990.

## Pyruvate oxidation, pyruvate => acetyl-CoA (module M00307, complete in this genome)
1) Pyruvate + Thiamin diphosphate => 2-(alpha-Hydroxyethyl)thiamine diphosphate. Pyruvate + Thiamin diphosphate <=> 2-(alpha-Hydroxyethyl)thiamine diphosphate + CO2 (R00014, EC 1.2.4.1). Catalysed by pyruvate dehydrogenase E1 component subunit alpha: 108923849, pdha1 (108939680); pyruvate dehydrogenase E1 component subunit beta: pdhb (108929788).
2) 2-(alpha-Hydroxyethyl)thiamine diphosphate + Enzyme N6-(lipoyl)lysine <=> [Dihydrolipoyllysine-residue acetyltransferase] S-acetyldihydrolipoyllysine + Thiamin diphosphate (R03270, EC 1.2.4.1). Catalysed by pyruvate dehydrogenase E1 component subunit alpha: 108923849, pdha1; pyruvate dehydrogenase E1 component subunit beta: pdhb.
3) [Dihydrolipoyllysine-residue acetyltransferase] S-acetyldihydrolipoyllysine <=> Acetyl-CoA + Enzyme N6-(dihydrolipoyl)lysine. Acetyl-CoA + Enzyme N6-(dihydrolipoyl)lysine <=> CoA + [Dihydrolipoyllysine-residue acetyltransferase] S-acetyldihydrolipoyllysine (R02569, EC 2.3.1.12). Catalysed by pyruvate dehydrogenase E2 component (dihydrolipoyllysine-residue acetyltransferase): dlat (108936231).
* Alternative to steps 1-3: Pyruvate => Acetyl-CoA. Pyruvate + CoA + NAD+ <=> Acetyl-CoA + CO2 + NADH + H+ (R00209, EC 1.2.1.104). Catalysed by pyruvate dehydrogenase E1 component subunit alpha: 108923849, pdha1; pyruvate dehydrogenase E1 component subunit beta: pdhb; dihydrolipoyl dehydrogenase: dld; pyruvate dehydrogenase E2 component (dihydrolipoyllysine-residue acetyltransferase): dlat.
4) Enzyme N6-(dihydrolipoyl)lysine <=> Enzyme N6-(lipoyl)lysine. Reaction R07618 (dld), as in step 3 of module M00011.

## Further reactions
* Acetyl-CoA + Oxaloacetate <=> Citrate. ATP + Citrate + CoA <=> ADP + Orthophosphate + Acetyl-CoA + Oxaloacetate (R00352, EC 2.3.3.8). Catalysed by ATP citrate (pro-S)-lyase: 108919709, acly (108941823).
* Oxaloacetate => Phosphoenolpyruvate. GTP + Oxaloacetate <=> GDP + Phosphoenolpyruvate + CO2 (R00431, EC 4.1.1.32). Catalysed by phosphoenolpyruvate carboxykinase (GTP): pck1 (108928373), pck2 (108930085).
* Oxaloacetate => Phosphoenolpyruvate. ITP + Oxaloacetate <=> IDP + Phosphoenolpyruvate + CO2 (R00726, EC 4.1.1.32). Catalysed by phosphoenolpyruvate carboxykinase (GTP): pck1, pck2.
* Pyruvate => Oxaloacetate. ATP + Pyruvate + HCO3- <=> ADP + Orthophosphate + Oxaloacetate (R00344, EC 6.4.1.1). Catalysed by pyruvate carboxylase: pcxa (108920331), pcxb (108925400).

## Modules complete in this genome
* Citrate cycle, first carbon oxidation, oxaloacetate => 2-oxoglutarate (M00010)
* Citrate cycle, second carbon oxidation, 2-oxoglutarate => oxaloacetate (M00011)
* Gluconeogenesis, oxaloacetate => fructose-6P (M00003)
* Pyruvate oxidation, pyruvate => acetyl-CoA (M00307)
